Organism: Sphingomonas changbaiensis NBRC 104936. Proteins placed by automatic annotation (unreviewed entries).

Sub-pathway: protoheme from protoporphyrin-IX
Step 1 of 1: protoporphyrin ferrochelatase (EC 4.98.1.1); coproporphyrin ferrochelatase (EC 4.99.1.9). Genes: hemH (SCH01S_29_01070, A0A0E9MPF2)
  heme b + 2 H(+) = protoporphyrin IX + Fe(2+) [RHEA:22584]
  Fe-coproporphyrin III + 2 H(+) = coproporphyrin III + Fe(2+) [RHEA:49572]

Pathway: protoheme biosynthesis (porphyrin-containing compound metabolism) in Sphingomonas changbaiensis NBRC 104936.
